Minicystis-rosea (paromita98/RECONSTRUCTION-OF-GENOME-SCALE-METABOLIC-MODEL): menaquinol-6 biosynthesis
Organism: Minicystis rosea
3 reactions.

- S-Adenosyl-L-methionine + Demethylphylloquinone => H+ + S-Adenosyl-homocysteine + Vitamin K1 in the cytosol. rxn04674 (EC 2.1.1.163), no gene assigned.
- S-Adenosyl-L-methionine + 2-Demethylmenaquinol 8 => H+ + S-Adenosyl-homocysteine + Menaquinol 8 in the cytosol. S-adenosylmethione:2-demthylmenaquinole methyltransferase (menaquinone 8) (EC 2.1.1.163), no gene assigned.
- S-Adenosyl-L-methionine + 2-[(2E,6E,10E,14E,18E)-3,7,11,15,19,23-hexamethyltetracosa-2,6,10,14,18,22-hexaen-1-yl]naphthalene-1,4-diol => H+ + S-Adenosyl-homocysteine + Menaquinol6 in the cytosol. RXN-9220 (EC 2.1.1.163), no gene assigned.